A KEGG organism pathway
Organism: Flavobacterium bizetiae (Prokaryotes > Bacteria > Bacteroidota > Flavobacterium)
The steps and any description are KEGG's general ones. This genome's genes are matched to them by orthology.

[Reaction sequence 1]
(1) Pyruvate => (S)-2-Acetolactate. (S)-2-Acetolactate + CO2 <=> 2 Pyruvate (R00226, EC 2.2.1.6). Catalysed by acetolactate synthase I/II/III large subunit: ilvB (L0669_16535); acetolactate synthase I/III small subunit: ilvN (L0669_16540).
(2) (S)-2-Acetolactate <=> 3-Hydroxy-3-methyl-2-oxobutanoic acid (R05071, EC 1.1.1.86). Catalysed by ketol-acid reductoisomerase: ilvC (L0669_16545).
(3) 3-Hydroxy-3-methyl-2-oxobutanoic acid <=> (R)-2,3-Dihydroxy-3-methylbutanoate. (R)-2,3-Dihydroxy-3-methylbutanoate + NADP+ <=> 3-Hydroxy-3-methyl-2-oxobutanoic acid + NADPH + H+ (R04440, EC 1.1.1.86). Catalysed by ketol-acid reductoisomerase: ilvC.
- Alternative to steps 2-3: (S)-2-Acetolactate => (R)-2,3-Dihydroxy-3-methylbutanoate. (R)-2,3-Dihydroxy-3-methylbutanoate + NADP+ <=> (S)-2-Acetolactate + NADPH + H+ (R04439, EC 1.1.1.86). Catalysed by ketol-acid reductoisomerase: ilvC.
(4) (R)-2,3-Dihydroxy-3-methylbutanoate => 3-Methyl-2-oxobutanoic acid. (R)-2,3-Dihydroxy-3-methylbutanoate <=> 3-Methyl-2-oxobutanoic acid + H2O (R04441, EC 4.2.1.9). Catalysed by dihydroxy-acid dehydratase: ilvD (L0669_16530).
(5) 3-Methyl-2-oxobutanoic acid => L-Valine. L-Valine + 2-Oxoglutarate <=> 3-Methyl-2-oxobutanoic acid + L-Glutamate (R01214, EC 2.6.1.42). Catalysed by branched-chain amino acid aminotransferase: L0669_00810, L0669_21730.
(6) New starting compound: 2-Oxobutanoate => (S)-2-Aceto-2-hydroxybutanoate. Pyruvate + 2-Oxobutanoate <=> (S)-2-Aceto-2-hydroxybutanoate + CO2 (R08648, EC 2.2.1.6). Catalysed by acetolactate synthase I/II/III large subunit: ilvB; acetolactate synthase I/III small subunit: ilvN.
(7) (S)-2-Aceto-2-hydroxybutanoate <=> (R)-3-Hydroxy-3-methyl-2-oxopentanoate (R05069, EC 1.1.1.86). Catalysed by ketol-acid reductoisomerase: ilvC.
(8) (R)-3-Hydroxy-3-methyl-2-oxopentanoate <=> (R)-2,3-Dihydroxy-3-methylpentanoate. (R)-2,3-Dihydroxy-3-methylpentanoate + NADP+ <=> (R)-3-Hydroxy-3-methyl-2-oxopentanoate + NADPH + H+ (R05068, EC 1.1.1.86). Catalysed by ketol-acid reductoisomerase: ilvC.
(9) (R)-2,3-Dihydroxy-3-methylpentanoate => (S)-3-Methyl-2-oxopentanoic acid. (R)-2,3-Dihydroxy-3-methylpentanoate <=> (S)-3-Methyl-2-oxopentanoic acid + H2O (R05070, EC 4.2.1.9). Catalysed by dihydroxy-acid dehydratase: ilvD.
(10) (S)-3-Methyl-2-oxopentanoic acid => L-Isoleucine. L-Isoleucine + 2-Oxoglutarate <=> (S)-3-Methyl-2-oxopentanoic acid + L-Glutamate (R02199, EC 2.6.1.42). Catalysed by branched-chain amino acid aminotransferase: L0669_00810, L0669_21730.

[Reaction sequence 2]
(1) Pyruvate => (R)-2-Methylmalate. Acetyl-CoA + Pyruvate + H2O <=> (R)-2-Methylmalate + CoA (R07399, EC 2.3.3.21). Catalysed by (R)-citramalate synthase: L0669_06685.
(2) (R)-2-Methylmalate => 2-Methylmaleate. (R)-2-Methylmalate <=> 2-Methylmaleate + H2O (R03896, EC 4.2.1.35). Catalysed by 3-isopropylmalate/(R)-2-methylmalate dehydratase large subunit: leuC (L0669_06700); 3-isopropylmalate/(R)-2-methylmalate dehydratase small subunit: leuD (L0669_06695).
(3) 2-Methylmaleate => D-erythro-3-Methylmalate. 2-Methylmaleate + H2O <=> D-erythro-3-Methylmalate (R03898, EC 4.2.1.35). Catalysed by 3-isopropylmalate/(R)-2-methylmalate dehydratase large subunit: leuC; 3-isopropylmalate/(R)-2-methylmalate dehydratase small subunit: leuD.
(4) D-erythro-3-Methylmalate => 2-Oxobutanoate. 2-Oxobutanoate + CO2 + NADH + H+ <=> D-erythro-3-Methylmalate + NAD+ (R00994, EC 1.1.1.85). Catalysed by 3-isopropylmalate dehydrogenase: leuB (L0669_06680), leuB (L0669_16525).

[Reaction sequence 3]
(1) 3-Methyl-2-oxobutanoic acid + Acetyl-CoA => alpha-Isopropylmalate. alpha-Isopropylmalate + CoA <=> Acetyl-CoA + 3-Methyl-2-oxobutanoic acid + H2O (R01213, EC 2.3.3.13). Catalysed by 2-isopropylmalate synthase: L0669_16520.
(2) alpha-Isopropylmalate <=> (2R,3S)-3-Isopropylmalate. alpha-Isopropylmalate <=> 2-Isopropylmaleate + H2O (R03968, EC 4.2.1.33). Catalysed by 3-isopropylmalate/(R)-2-methylmalate dehydratase large subunit: leuC; 3-isopropylmalate/(R)-2-methylmalate dehydratase small subunit: leuD. Then: (2R,3S)-3-Isopropylmalate <=> 2-Isopropylmaleate + H2O (R04001, EC 4.2.1.33). Catalysed by 3-isopropylmalate/(R)-2-methylmalate dehydratase large subunit: leuC; 3-isopropylmalate/(R)-2-methylmalate dehydratase small subunit: leuD.
(3) (2R,3S)-3-Isopropylmalate => 4-Methyl-2-oxopentanoate. (2R,3S)-3-Isopropylmalate + NAD+ <=> (2S)-2-Isopropyl-3-oxosuccinate + NADH + H+ (R04426, EC 1.1.1.85). Catalysed by 3-isopropylmalate dehydrogenase: leuB. Then: 4-Methyl-2-oxopentanoate + CO2 <=> (2S)-2-Isopropyl-3-oxosuccinate (R01652). Non-enzymatic.

[Further reactions]
- L-Threonine => 2-Oxobutanoate. L-Threonine <=> 2-Oxobutanoate + Ammonia (R00996, EC 4.3.1.19). Catalysed by threonine dehydratase: ilvA (L0669_10005).
- 3-Methyl-2-oxobutanoic acid => L-Valine. L-Valine + H2O + NAD+ <=> 3-Methyl-2-oxobutanoic acid + Ammonia + NADH + H+ (R01434, EC 1.4.1.9). Catalysed by leucine dehydrogenase: L0669_11305.
- (S)-3-Methyl-2-oxopentanoic acid => L-Isoleucine. L-Isoleucine + NAD+ + H2O <=> (S)-3-Methyl-2-oxopentanoic acid + Ammonia + NADH + H+ (R02196, EC 1.4.1.9). Catalysed by leucine dehydrogenase: L0669_11305.
- L-Leucine <=> 4-Methyl-2-oxopentanoate. L-Leucine + H2O + NAD+ <=> 4-Methyl-2-oxopentanoate + Ammonia + NADH + H+ (R01088, EC 1.4.1.9). Catalysed by leucine dehydrogenase: L0669_11305.
- L-Leucine <=> 4-Methyl-2-oxopentanoate. L-Leucine + 2-Oxoglutarate <=> 4-Methyl-2-oxopentanoate + L-Glutamate (R01090, EC 2.6.1.42). Catalysed by branched-chain amino acid aminotransferase: L0669_00810, L0669_21730.

Name of this pathway: Valine, leucine and isoleucine biosynthesis - Flavobacterium bizetiae
KEGG pathway fbi00290
Class: Metabolism > Amino acid metabolism

[Modules complete in this genome]
- Valine/isoleucine biosynthesis, pyruvate => valine / 2-oxobutanoate => isoleucine (M00019)
- Isoleucine biosynthesis, pyruvate => 2-oxobutanoate (M00535)
- Isoleucine biosynthesis, threonine => 2-oxobutanoate => isoleucine (M00570)
- Leucine biosynthesis, 2-oxoisovalerate => 2-oxoisocaproate (M00432)
